MapMan bin: Protein modification > phosphorylation > TKL protein kinase superfamily > URK kinase families
Species: Asparagus officinalis
Database: MapMan bin assignment (PLAZA 5.0)
Identifier: 18.4.1.29
Parent bin: Protein modification > phosphorylation > TKL protein kinase superfamily
Child terms with annotated genes: Protein modification > phosphorylation > TKL protein kinase superfamily > URK kinase families > protein kinase (URK-1) (1); Protein modification > phosphorylation > TKL protein kinase superfamily > URK kinase families > protein kinase (URK-3) (1)

Protein modification > phosphorylation > TKL protein kinase superfamily > URK kinase families > protein kinase (URK-1) (1):
evm.TU.AsparagusV1_04.377.V1.1

Protein modification > phosphorylation > TKL protein kinase superfamily > URK kinase families > protein kinase (URK-3) (1):
evm.TU.AsparagusV1_04.2178.V1.1
